Benzoate degradation - Oceanobacillus zhaokaii
KEGG pathway ocn00362
Organism: Oceanobacillus zhaokaii (Prokaryotes > Bacteria > Bacilli > Oceanobacillus)
Projected from a reference pathway through KEGG orthologs, so not all of it need apply to this organism.
Class: Metabolism > Xenobiotics biodegradation and metabolism

[Reactions]
Cyclohexane-1-carboxylate => trans-4-Hydroxycyclohexanecarboxylate. Cyclohexane-1-carboxylate + 2 Reduced ferredoxin + Oxygen + 2 H+ <=> trans-4-Hydroxycyclohexanecarboxylate + 2 Oxidized ferredoxin + H2O (R13327, EC 1.14.15.40). Catalysed by 3-phenylpropionate/trans-cinnamate dioxygenase ferredoxin reductase component: CUC15_04770.
Catechol => 2-Hydroxymuconate semialdehyde. Catechol + Oxygen <=> 2-Hydroxymuconate semialdehyde (R00816, EC 1.13.11.2). Catalysed by catechol 2,3-dioxygenase: CUC15_03715; catechol 2,3-dioxygenase: CUC15_02010, CUC15_04985.
2-Hydroxy-2,4-pentadienoate => 4-Hydroxy-2-oxopentanoate. 2-Hydroxy-2,4-pentadienoate + H2O <=> 4-Hydroxy-2-oxopentanoate (R02601, EC 4.2.1.80). Catalysed by 2-keto-4-pentenoate hydratase: CUC15_03670.
4-Hydroxy-2-oxopentanoate => Acetaldehyde + Pyruvate. Acetaldehyde + Pyruvate <=> 4-Hydroxy-2-oxopentanoate (R00750, EC 4.1.3.39). Catalysed by 4-hydroxy 2-oxovalerate aldolase: dmpG (CUC15_03680), CUC15_04785.
Acetaldehyde <=> Acetyl-CoA. Acetaldehyde + CoA + NAD+ <=> Acetyl-CoA + NADH + H+ (R00228, EC 1.2.1.10). Catalysed by acetaldehyde/propanal dehydrogenase: CUC15_03675.
2-Hydroxymuconate semialdehyde => 2-Hydroxymuconate. 2-Hydroxymuconate semialdehyde + NAD+ + H2O <=> 2-Hydroxymuconate + NADH + H+ (R02762, EC 1.2.1.85). Catalysed by aminomuconate-semialdehyde/2-hydroxymuconate-6-semialdehyde dehydrogenase: CUC15_03665.
2-Hydroxymuconate <=> gamma-Oxalocrotonate (R03966, EC 5.3.2.6). Catalysed by 4-oxalocrotonate tautomerase: CUC15_03690.
gamma-Oxalocrotonate => 2-Hydroxy-2,4-pentadienoate. gamma-Oxalocrotonate <=> 2-Hydroxy-2,4-pentadienoate + CO2 (R02602, EC 4.1.1.77). Catalysed by 2-oxo-3-hexenedioate decarboxylase: CUC15_03685.
3-Oxoadipyl-CoA => Succinyl-CoA + Acetyl-CoA. Succinyl-CoA + Acetyl-CoA <=> CoA + 3-Oxoadipyl-CoA (R00829, EC 2.3.1.16). Catalysed by acetyl-CoA acyltransferase: CUC15_13540.
3-Hydroxypimeloyl-CoA => 3-Oxopimeloyl-CoA. 3-Hydroxypimeloyl-CoA + NAD+ <=> 3-Oxopimeloyl-CoA + NADH + H+ (R05305, EC 1.1.1.35). Catalysed by 3-hydroxyacyl-CoA dehydrogenase: CUC15_13545.
3-Oxopimeloyl-CoA => Glutaryl-CoA. 3-Oxopimeloyl-CoA + CoA <=> Glutaryl-CoA + Acetyl-CoA (R05586, EC 2.3.1.16). Catalysed by acetyl-CoA acyltransferase: CUC15_13540.
Crotonoyl-CoA => (S)-3-Hydroxybutanoyl-CoA. (S)-3-Hydroxybutanoyl-CoA <=> Crotonoyl-CoA + H2O (R03026, EC 4.2.1.17). Catalysed by enoyl-CoA hydratase: CUC15_12145.
(S)-3-Hydroxybutanoyl-CoA => Acetoacetyl-CoA. (S)-3-Hydroxybutanoyl-CoA + NADP+ <=> Acetoacetyl-CoA + NADPH + H+ (R01976, EC 1.1.1.157). Catalysed by 3-hydroxybutyryl-CoA dehydrogenase: CUC15_15865, CUC15_17680.
Acetoacetyl-CoA => Acetyl-CoA. 2 Acetyl-CoA <=> CoA + Acetoacetyl-CoA (R00238, EC 2.3.1.16, 2.3.1.9). Catalysed by acetyl-CoA C-acetyltransferase: CUC15_13735, CUC15_15275, CUC15_17685; acetyl-CoA acyltransferase: CUC15_13540.
Glutaryl-CoA => Glutaconyl-1-CoA. Glutaryl-CoA + Acceptor <=> Glutaconyl-1-CoA + Reduced acceptor (R05579, EC 1.3.99.32). Catalysed by glutaryl-CoA dehydrogenase (non-decarboxylating): CUC15_05285.
3-Sulfocatechol => 2-Hydroxymuconate. 3-Sulfocatechol + Oxygen + H2O <=> 2-Hydroxymuconate + Sulfite (R07795, EC 1.13.11.2). Catalysed by catechol 2,3-dioxygenase: CUC15_03715; catechol 2,3-dioxygenase: CUC15_02010, CUC15_04985.

[Modules complete in this genome]
Catechol meta-cleavage, catechol => acetyl-CoA / 4-methylcatechol => propanoyl-CoA (M00569)
